# RNA processing > pre-mRNA splicing > U2-type-intron-specific major spliceosome > U2 small nuclear ribonucleoprotein particle (snRNP) > splicing factor 3B complex > component SF3B4

Organism: Trifolium pratense
Source: MapMan bin assignment (PLAZA 5.0)

Genes assigned to this bin (1):
- TPR.G24896

Identifier: 16.2.1.2.4.4
Parent bin: RNA processing > pre-mRNA splicing > U2-type-intron-specific major spliceosome > U2 small nuclear ribonucleoprotein particle (snRNP) > splicing factor 3B complex
